Chorismate biosynthesis in Bifidobacterium lemurum

Class: Metabolic intermediate biosynthesis. Proteins placed by automatic annotation (unreviewed entries).

Sub-pathway: chorismate from D-erythrose 4-phosphate and phosphoenolpyruvate
Step 1 of 7: 3-deoxy-7-phosphoheptulonate synthase (EC 2.5.1.54). Genes: BLEM_0296 (A0A261FV25), BLEM_0297 (A0A261FV43)
  D-erythrose 4-phosphate + phosphoenolpyruvate + H2O = 7-phospho-2-dehydro-3-deoxy-D-arabino-heptonate + phosphate [RHEA:14717]
Step 2 of 7: 3-dehydroquinate synthase (EC 4.2.3.4); shikimate kinase (EC 2.7.1.71). Genes: aroB (BLEM_1908, A0A261FM42)
  7-phospho-2-dehydro-3-deoxy-D-arabino-heptonate = 3-dehydroquinate + phosphate [RHEA:21968]
  shikimate + ATP = 3-phosphoshikimate + ADP + H(+) [RHEA:13121]
Step 3 of 7: 3-dehydroquinate dehydratase (EC 4.2.1.10). Genes: aroQ (BLEM_1907, A0A261FM85)
  3-dehydroquinate = 3-dehydroshikimate + H2O [RHEA:21096]
Step 6 of 7: 3-phosphoshikimate 1-carboxyvinyltransferase (EC 2.5.1.19). Genes: aroA (BLEM_1054, A0A261FTU0)
  3-phosphoshikimate + phosphoenolpyruvate = 5-O-(1-carboxyvinyl)-3-phosphoshikimate + phosphate [RHEA:21256]
Step 7 of 7: chorismate synthase (EC 4.2.3.5). Genes: aroC (BLEM_1909, A0A261FM09)
  5-O-(1-carboxyvinyl)-3-phosphoshikimate = chorismate + phosphate [RHEA:21020]
